Thiamine diphosphate biosynthesis in Fervidobacterium pennivorans DSM 9078

Class: Cofactor biosynthesis. Proteins placed by automatic annotation (unreviewed entries).

Member: tRNA uracil 4-sulfurtransferase (EC 2.8.1.4). Genes: thiI (Ferpe_0487, H9UAT2)
  [ThiI sulfur-carrier protein]-S-sulfanyl-L-cysteine + a uridine in tRNA + 2 reduced [2Fe-2S]-[ferredoxin] + ATP + H(+) = [ThiI sulfur-carrier protein]-L-cysteine + a 4-thiouridine in tRNA + 2 oxidized [2Fe-2S]-[ferredoxin] + AMP + diphosphate [RHEA:24176]
  [ThiS sulfur-carrier protein]-C-terminal Gly-Gly-AMP + S-sulfanyl-L-cysteinyl-[cysteine desulfurase] + AH2 = [ThiS sulfur-carrier protein]-C-terminal-Gly-aminoethanethioate + L-cysteinyl-[cysteine desulfurase] + A + AMP + 2 H(+) [RHEA:43340]
Member: phosphomethylpyrimidine synthase (EC 4.1.99.17). Genes: thiC (Ferpe_0641, H9UB77)
  5-amino-1-(5-phospho-beta-D-ribosyl)imidazole + S-adenosyl-L-methionine = 4-amino-2-methyl-5-(phosphooxymethyl)pyrimidine + CO + 5'-deoxyadenosine + formate + L-methionine + 3 H(+) [RHEA:24840]
Member: sulfide-dependent adenosine diphosphate thiazole synthase (EC 2.4.2.59). Genes: thi4 (Ferpe_0640, H9UB76)
  hydrogen sulfide + glycine + NAD(+) = ADP-5-ethyl-4-methylthiazole-2-carboxylate + nicotinamide + 3 H2O + H(+) [RHEA:55704]
